Glycosphingolipid biosynthesis - ganglio series - Papio anubis (olive baboon)
KEGG pathway panu00604
Organism: Papio anubis (olive baboon) (Eukaryotes > Animals > Mammals > Primates)
The steps and any description are KEGG's general ones. This genome's genes are matched to them by orthology.
Class: Metabolism > Glycan biosynthesis and metabolism

[Glycosphingolipid biosynthesis, ganglio series, LacCer => GT3 (module M00069, complete in this genome)]
1) Lactosylceramide => GM3. CMP-N-acetylneuraminate + Lactosylceramide <=> CMP + GM3 (R05937, EC 2.4.3.9). Catalysed by lactosylceramide alpha-2,3-sialyltransferase (sialyltransferase 9): ST3GAL5 (101025433).
2) GM3 => GD3. CMP-N-acetylneuraminate + GM3 <=> CMP + GD3 (R05940, EC 2.4.3.8). Catalysed by alpha-N-acetylneuraminate alpha-2,8-sialyltransferase (sialyltransferase 8A): ST8SIA1 (101010038).
3) GD3 => GT3. CMP-N-acetylneuraminate + GD3 <=> CMP + GT3 (R05947, EC 2.4.3.8). Catalysed by alpha-N-acetyl-neuraminate alpha-2,8-sialyltransferase (sialyltransferase 8E): ST8SIA5 (101000251); alpha-N-acetylneuraminate alpha-2,8-sialyltransferase (sialyltransferase 8A): ST8SIA1.

[Further reactions]
* Lactosylceramide => GA2. UDP-N-acetyl-D-galactosamine + Lactosylceramide <=> UDP + GA2 (R05938, EC 2.4.1.92). Catalysed by (N-Acetylneuraminyl)-galactosylglucosylceramide N-acetylgalactosaminyltransferase: B4GALNT1 (101005418).
* GA2 => Asialo-GM1. UDP-D-galactose + GA2 <=> UDP + Asialo-GM1 (R05956, EC 2.4.1.62). Catalysed by ganglioside galactosyltransferase: B3GALT4 (101023708).
* Asialo-GM1 => GM1b. CMP-N-acetylneuraminate + Asialo-GM1 <=> CMP + GM1b (R05957, EC 2.4.3.2). Catalysed by beta-galactoside alpha-2,3-sialyltransferase (sialyltransferase 4A): ST3GAL1 (101016088); beta-galactoside alpha-2,3-sialyltransferase (sialyltransferase 4B): ST3GAL2 (101006642).
* GM1b => GD1c. CMP-N-acetylneuraminate + GM1b <=> CMP + GD1c (R05958). Catalysed by alpha-N-acetyl-neuraminate alpha-2,8-sialyltransferase (sialyltransferase 8E): ST8SIA5.
* GM1b => GD1a. CMP-N-acetylneuraminate + GM1b <=> CMP + GD1a (R05959, EC 2.4.3.7). Catalysed by N-acetylgalactosaminide alpha-2,6-sialyltransferase (sialyltransferase 7C): ST6GALNAC3 (101007845); N-acetylgalactosaminide alpha-2,6-sialyltransferase (sialyltransferase 7D): ST6GALNAC4 (101003942); N-acetylgalactosaminide alpha-2,6-sialyltransferase (sialyltransferase 7E): ST6GALNAC5 (101008895); N-acetylgalactosaminide alpha-2,6-sialyltransferase (sialyltransferase 7F): ST6GALNAC6 (101004288).
* GM3 => GM2. UDP-N-acetyl-D-galactosamine + GM3 <=> UDP + GM2 (R05939, EC 2.4.1.92). Catalysed by (N-Acetylneuraminyl)-galactosylglucosylceramide N-acetylgalactosaminyltransferase: B4GALNT1.
* GM2 => GM1. UDP-D-galactose + GM2 <=> UDP + GM1 (R05941, EC 2.4.1.62). Catalysed by ganglioside galactosyltransferase: B3GALT4.
* GM1 => GD1a. CMP-N-acetylneuraminate + GM1 <=> CMP + GD1a (R05942, EC 2.4.3.2). Catalysed by beta-galactoside alpha-2,3-sialyltransferase (sialyltransferase 4A): ST3GAL1; beta-galactoside alpha-2,3-sialyltransferase (sialyltransferase 4B): ST3GAL2.
* GD1a => GT1a. CMP-N-acetylneuraminate + GD1a <=> CMP + GT1a (R05943, EC 2.4.3.-). Catalysed by alpha-N-acetyl-neuraminate alpha-2,8-sialyltransferase (sialyltransferase 8E): ST8SIA5.
* GD1a => GT1aalpha. CMP-N-acetylneuraminate + GD1a <=> CMP + GT1aalpha (R05945). Catalysed by N-acetylgalactosaminide alpha-2,6-sialyltransferase (sialyltransferase 7F): ST6GALNAC6.
* GM1 => GM2. GM1 + H2O <=> GM2 + D-Galactose (R06010, EC 3.2.1.23). Catalysed by beta-galactosidase: GLB1 (101007163).
* GM2 => GM3. GM2 + H2O <=> GM3 + N-Acetyl-D-galactosamine (R06004, EC 3.2.1.52). Catalysed by hexosaminidase: HEXB (101001296), HEXA (101010238).
* GD3 => GD2. UDP-N-acetyl-D-galactosamine + GD3 <=> UDP + GD2 (R05946, EC 2.4.1.92). Catalysed by (N-Acetylneuraminyl)-galactosylglucosylceramide N-acetylgalactosaminyltransferase: B4GALNT1.
* GD2 => GD1b. UDP-D-galactose + GD2 <=> UDP + GD1b (R05948, EC 2.4.1.62). Catalysed by ganglioside galactosyltransferase: B3GALT4.
* GD1b => GT1b. CMP-N-acetylneuraminate + GD1b <=> CMP + GT1b (R05949, EC 2.4.3.2). Catalysed by beta-galactoside alpha-2,3-sialyltransferase (sialyltransferase 4A): ST3GAL1; beta-galactoside alpha-2,3-sialyltransferase (sialyltransferase 4B): ST3GAL2.
* GT1b => GQ1b. CMP-N-acetylneuraminate + GT1b <=> CMP + GQ1b (R05950, EC 2.4.99.-). Catalysed by alpha-N-acetyl-neuraminate alpha-2,8-sialyltransferase (sialyltransferase 8E): ST8SIA5.
* GT1b => GQ1balpha. CMP-N-acetylneuraminate + GT1b <=> CMP + GQ1balpha (R05951). Catalysed by N-acetylgalactosaminide alpha-2,6-sialyltransferase (sialyltransferase 7F): ST6GALNAC6.
* GT3 => GT2. UDP-N-acetyl-D-galactosamine + GT3 <=> UDP + GT2 (R05952, EC 2.4.1.92). Catalysed by (N-Acetylneuraminyl)-galactosylglucosylceramide N-acetylgalactosaminyltransferase: B4GALNT1.
* GT2 => GT1c. UDP-D-galactose + GT2 <=> UDP + GT1c (R05953, EC 2.4.1.62). Catalysed by ganglioside galactosyltransferase: B3GALT4.

[Other genes on the map]
* SLC33A1 (101004292): acetyl-coenzyme A transporter 1 isoform X1 [K03372; EC 2.3.1.-]

[Compounds on the reference map, across all species]
Lactosylceramide; GM3; GM2; GM1; GD1a; GT1a; GD3; GD2; GD1b; GT1b; GQ1b; GT3; GT2; GT1c; GQ1c; GP1c; GA2; Asialo-GM1; GM1b; GD1c; GD1a; GT1aalpha; GQ1balpha; GM2alpha; GM1alpha; GD1beta; Fucosyl-GM1; N-Acetylgalactosaminyl GM1b; N-Acetylgalactosaminyl GD1a; 9-O-Acetylated GD3; 9-O-Acetylated GT3

[Modules complete in this genome]
* Glycosphingolipid biosynthesis, ganglio series, LacCer => GT3 (M00069)

[Related pathways]
* Sphingolipid metabolism
